S-adenosyl-L-methionine biosynthesis in Penicillium digitatum PHI26

Class: Amino-acid biosynthesis. Proteins placed by automatic annotation (unreviewed entries).

Sub-pathway: S-adenosyl-L-methionine from L-methionine
Step 1 of 1: methionine adenosyltransferase (EC 2.5.1.6). Genes: PDIG_15720 (K9GRT8)
  L-methionine + ATP + H2O = S-adenosyl-L-methionine + phosphate + diphosphate [RHEA:21080]

Not placed at a step:
Other members. Genes: PDIG_52930 (K9FN65)
